Organism: Gossypium hirsutum
Source: MapMan bin assignment (PLAZA 5.0)

Genes assigned to this bin (2):
- Gohir.A01G145818
- Gohir.D01G138300

MapMan bin: RNA processing > pre-mRNA splicing > U2-type-intron-specific major spliceosome > U1 small nuclear ribonucleoprotein particle (snRNP) > accessory protein activities > pre-mRNA-processing protein (PRP40C)
Identifier: 16.2.1.1.5.5
Parent bin: RNA processing > pre-mRNA splicing > U2-type-intron-specific major spliceosome > U1 small nuclear ribonucleoprotein particle (snRNP) > accessory protein activities
